# RNA processing > pre-RNA splicing > U2-type-intron-specific major spliceosome > U1 small nuclear ribonucleoprotein particle (snRNP) > accessory protein activities > pre-mRNA-processing protein (PRP40C)

Organism: Beta vulgaris subsp. vulgaris
Source: MapMan bin assignment (MapMan store resource 534)

Genes assigned to this bin (1):
- bv9_203360_fejz

Identifier: 16.1.1.1.5.5
Parent bin: RNA processing > pre-RNA splicing > U2-type-intron-specific major spliceosome > U1 small nuclear ribonucleoprotein particle (snRNP) > accessory protein activities
